A KEGG organism pathway
Organism: Penicillium psychrofluorescens (Eukaryotes > Fungi > Ascomycetes > Eurotiomycetes)
Projected from a reference pathway through KEGG orthologs, so not all of it need apply to this organism.
Only part of this genome's gene assignments is listed here.

Reaction sequence 1 (genes listed for only part of it):
1. Formaldehyde => Glycerone. Reaction R01440.
2. Glycerone => Glycerone phosphate. ATP + Glycerone <=> ADP + Glycerone phosphate (R01011, EC 2.7.1.29). Catalysed by triose/dihydroxyacetone kinase / FAD-AMP lyase (cyclizing): PFLUO_LOCUS5002 (300790901).
3. Glycerone phosphate <=> D-Fructose 1,6-bisphosphate. D-Fructose 1,6-bisphosphate <=> Glycerone phosphate + D-Glyceraldehyde 3-phosphate (R01068, EC 4.1.2.13). Catalysed by fructose-bisphosphate aldolase, class II: PFLUO_LOCUS2157 (300787739), PFLUO_LOCUS2589 (300788218), PFLUO_LOCUS6139 (300792162), PFLUO_LOCUS6776 (300792869).
4. D-Fructose 1,6-bisphosphate => D-Fructose 6-phosphate. D-Fructose 1,6-bisphosphate + H2O <=> D-Fructose 6-phosphate + Orthophosphate (R00762, EC 3.1.3.11). Catalysed by fructose-1,6-bisphosphatase I: fbp1 (300795348).

Reaction sequence 2 (genes listed for only part of it):
1. 3-Phospho-D-glycerate => 3-Phosphonooxypyruvate. Reaction R01513.
2. 3-Phosphonooxypyruvate => O-Phospho-L-serine. O-Phospho-L-serine + 2-Oxoglutarate <=> 3-Phosphonooxypyruvate + L-Glutamate (R04173, EC 2.6.1.52). Catalysed by phosphoserine aminotransferase: PFLUO_LOCUS3109 (300788797).
3. O-Phospho-L-serine => L-Serine. O-Phospho-L-serine + H2O <=> L-Serine + Orthophosphate (R00582, EC 3.1.3.3). Catalysed by phosphoserine phosphatase: PFLUO_LOCUS699 (300793106).

Further reactions:
Glycine => L-Serine. 5,10-Methylenetetrahydrofolate + Glycine + H2O <=> Tetrahydrofolate + L-Serine (R00945, EC 2.1.2.1). Catalysed by glycine hydroxymethyltransferase: PFLUO_LOCUS4431 (300790266), PFLUO_LOCUS9151 (300795509).
L-Serine => Hydroxypyruvate. L-Serine + Glyoxylate <=> Hydroxypyruvate + Glycine (R00588, EC 2.6.1.45). Catalysed by alanine-glyoxylate transaminase / serine-glyoxylate transaminase / serine-pyruvate transaminase: PFLUO_LOCUS7753 (300793955).
2-Phospho-D-glycerate <=> Phosphoenolpyruvate. 2-Phospho-D-glycerate <=> Phosphoenolpyruvate + H2O (R00658, EC 4.2.1.11). Catalysed by enolase 1/2/3: aspf22 (300787459), PFLUO_LOCUS5224 (300791146).
Acetate <=> Acetyl phosphate. ATP + Acetate <=> ADP + Acetyl phosphate (R00315, EC 2.7.2.1). Catalysed by acetate kinase: PFLUO_LOCUS1775 (300787314).
Acetate <=> Acetyl-CoA. ATP + Acetate + CoA <=> AMP + Diphosphate + Acetyl-CoA (R00235, EC 6.2.1.1). Catalysed by acetyl-CoA synthetase: PFLUO_LOCUS9088 (300795438).
D-Fructose 6-phosphate => D-Fructose 1,6-bisphosphate. ATP + D-Fructose 6-phosphate <=> ADP + D-Fructose 1,6-bisphosphate (R00756, EC 2.7.1.11). Catalysed by 6-phosphofructokinase 1: PFLUO_LOCUS5824 (300791812).
L-Serine => 5,10-Methylenetetrahydromethanopterin. L-Serine + 5,6,7,8-Tetrahydromethanopterin <=> 5,10-Methylenetetrahydromethanopterin + Glycine + H2O (R09099, EC 2.1.2.1). Catalysed by glycine hydroxymethyltransferase: PFLUO_LOCUS4431, PFLUO_LOCUS9151.
2-Phospho-D-glycerate <=> 3-Phospho-D-glycerate (R01518, EC 5.4.2.12). Catalysed by 2,3-bisphosphoglycerate-independent phosphoglycerate mutase: PFLUO_LOCUS4429 (300790263).
Formaldehyde <=> S-(Hydroxymethyl)glutathione. Glutathione + Formaldehyde <=> S-(Hydroxymethyl)glutathione (R06982, EC 4.4.1.22). Catalysed by S-(hydroxymethyl)glutathione synthase: PFLUO_LOCUS6891 (300792997).
S-(Hydroxymethyl)glutathione => S-Formylglutathione. S-(Hydroxymethyl)glutathione + NAD+ <=> S-Formylglutathione + NADH + H+ (R06983, EC 1.1.1.284). Catalysed by S-(hydroxymethyl)glutathione dehydrogenase / alcohol dehydrogenase: PFLUO_LOCUS7114 (300793246).
S-Formylglutathione => Formate. S-Formylglutathione + H2O <=> Formate + Glutathione (R00527, EC 3.1.2.12). Catalysed by S-formylglutathione hydrolase: PFLUO_LOCUS6491 (300792553).
Methanol => Formaldehyde. Methanol + Oxygen <=> Formaldehyde + Hydrogen peroxide (R00608, EC 1.1.3.13). Catalysed by alcohol oxidase: PFLUO_LOCUS8902 (300795232).

This pathway is Methane metabolism - Penicillium psychrofluorescens.
KEGG pathway ppsf00680
Class: Metabolism > Energy metabolism

Methane is metabolized principally by methanotrophs and methanogens in the global carbon cycle. Methanotrophs consume methane as the only source of carbon, while methanogens produce methane as a metabolic byproduct. Methylotrophs, which are microorganisms that can obtain energy for growth by oxidizing one-carbon compounds, such as methanol and methane, are situated between methanotrophs and methanogens. Methanogens can obtain energy for growth by converting a limited number of substrates to methane under anaerobic conditions. Three types of methanogenic pathways are known: CO2 to methane, methanol to methane, and acetate to methane. Methanogens use 2-mercaptoethanesulfonate (CoM; coenzyme M) as the terminal methyl carrier in methanogenesis and have four enzymes for CoM biosynthesis. Coenzyme B-Coenzyme M heterodisulfide reductase (Hdr), requiring for the final reaction steps of methanogenic pathway, is divided into two types: cytoplasmic HdrABC in most methanogens and membrane-bound HdrED in Methanosarcina species. In methanotrophs and methyltrophs methane is oxidized to form formaldehyde, which is at the diverging point for further oxidation to CO2 for energy source and assimilation for biosynthesis. There are three pathways that convert formaldehyde to C2 or C3 compounds: serine pathway, ribulose monophosphate pathway, and xylulose monophosphate pathway. The first two pathways are found in prokaryotes and the third is found in yeast. As a special case of methylotrophs, various amines can be used as carbon sources in trimethylamine metabolism.

Modules complete in this genome:
Formaldehyde assimilation, xylulose monophosphate pathway (M00344)
